Protein homeostasis > ubiquitin-proteasome system > membrane-associated protein degradation > ER-associated protein degradation (ERAD) > substrate processing > deglycosylating peptide:N-glycanase (PNG1)
Aegilops tauschii, MapMan bin assignment (PLAZA 5.0)

Identifier: 19.2.4.2.3.4
Parent bin: Protein homeostasis > ubiquitin-proteasome system > membrane-associated protein degradation > ER-associated protein degradation (ERAD) > substrate processing

Genes assigned to this bin (1):
- AET2Gv20490400
